Organism: Olea europaea
Source: MapMan bin assignment (PLAZA 5.0)

Genes assigned to this bin (1):
- Oeu035709.1

MapMan bin: Nutrient uptake > metal homeostasis > iron > chelation-based strategy uptake > iron-mobilizing coumarin biosynthesis > scopoletin 8-hydroxylase
Identifier: 25.4.2.2.3.2
Parent bin: Nutrient uptake > metal homeostasis > iron > chelation-based strategy uptake > iron-mobilizing coumarin biosynthesis
